Organism: Phocoena sinus. Proteins placed by automatic annotation (unreviewed entries).

Member: alkylglycerone-phosphate synthase (EC 2.5.1.26). Genes: AGPS (A0A8C9BHD2)
  a long chain fatty alcohol + a 1-acylglycerone 3-phosphate = a 1-O-alkylglycerone 3-phosphate + a long-chain fatty acid + H(+) [RHEA:36171]
Member: alkylglycerone-phosphate synthase (EC 2.5.1.26). Genes: AGPS (A0A8C9BJV1)
  a long chain fatty alcohol + a 1-acylglycerone 3-phosphate = a 1-O-alkylglycerone 3-phosphate + a long-chain fatty acid + H(+) [RHEA:36171]
  1-hexadecanoylglycerone 3-phosphate + a long-chain fatty acid = a 1-acylglycerone 3-phosphate + hexadecanoate [RHEA:40727]
  1-hexadecanoylglycerone 3-phosphate + hexadecan-1-ol = 1-O-hexadecylglycerone 3-phosphate + hexadecanoate + H(+) [RHEA:40659]

Pathway: ether lipid biosynthesis (glycerolipid metabolism) in Phocoena sinus.
